Threonine and Lysine Metabolism in Prosthecomicrobium hirschii 16
Subsystem of EMBL GEMs Prosthecomicrobium hirschii 16, a genome-scale metabolic model of Prosthecomicrobium hirschii 16. It holds 13 reactions and 19 genes.
The model file names no subsystems; reactions are grouped by the subsystem or pathway that their identifiers have in BiGG, VMH, KEGG or MetaCyc, so a group may be only a fragment of its pathway.

1. Aspartate kinase, EC 2.7.2.4
   L-Aspartate + ATP ⇌ 4-Phospho-L-aspartate + ADP  (cytosol)
   Genes: WP_054359162.1

2. Aspartate-semialdehyde dehydrogenase, EC 1.2.1.11
   L-Aspartate 4-semialdehyde + Nicotinamide adenine dinucleotide phosphate + Phosphate ⇌ 4-Phospho-L-aspartate + H+ + Nicotinamide adenine dinucleotide phosphate - reduced  (cytosol)
   Genes: WP_054359239.1

3. L-allo-threonine dehydrogenase, EC 1.1.1.381
   L-Allo-threonine + Nicotinamide adenine dinucleotide phosphate ⇌ L-2-Amino-3-oxobutanoate + H+ + Nicotinamide adenine dinucleotide phosphate - reduced  (cytosol)
   Genes: WP_054358260.1

4. Homoserine dehydrogenase (NADPH), EC 1.1.1.3
   L-Homoserine + Nicotinamide adenine dinucleotide phosphate ⇌ L-Aspartate 4-semialdehyde + H+ + Nicotinamide adenine dinucleotide phosphate - reduced  (cytosol)
   Genes: WP_054357064.1

5. Dihydrodipicolinate synthase
   L-Aspartate 4-semialdehyde + Pyruvate → 2,3-Dihydrodipicolinate + H+ + 2 H2O  (cytosol)
   Genes: WP_054359811.1 or WP_054360796.1 or WP_054361079.1

6. Dihydrodipicolinate reductase (NADPH), EC 1.3.1.26
   2,3-Dihydrodipicolinate + H+ + Nicotinamide adenine dinucleotide phosphate - reduced → Nicotinamide adenine dinucleotide phosphate + 2,3,4,5-Tetrahydrodipicolinate  (cytosol)
   Genes: WP_054358766.1

7. Tetrahydrodipicolinate succinylase, EC 2.3.1.117
   H2O + Succinyl-CoA + 2,3,4,5-Tetrahydrodipicolinate → Coenzyme A + N-Succinyl-2-L-amino-6-oxoheptanedioate  (cytosol)
   Genes: WP_054360292.1

8. Succinyldiaminopimelate transaminase, EC 2.6.1.17
   2-Oxoglutarate + N-Succinyl-LL-2,6-diaminoheptanedioate ⇌ L-Glutamate + N-Succinyl-2-L-amino-6-oxoheptanedioate  (cytosol)
   Genes: WP_054358666.1 or WP_083463604.1

9. Homoserine kinase, EC 2.7.1.39
   ATP + L-Homoserine → ADP + H+ + O-Phospho-L-homoserine  (cytosol)
   Genes: WP_054360427.1

10. Threonine synthase, EC 4.2.3.1
   H2O + O-Phospho-L-homoserine → Phosphate + L-Threonine  (cytosol)
   Genes: WP_054362191.1

11. Succinyl-diaminopimelate desuccinylase, EC 3.5.1.18
   H2O + N-Succinyl-LL-2,6-diaminoheptanedioate → LL-2,6-Diaminoheptanedioate + Succinate  (cytosol)
   Genes: WP_054360289.1 or WP_054361459.1 or WP_054362063.1 or WP_083463699.1

12. Diaminopimelate epimerase, EC 5.1.1.7
   LL-2,6-Diaminoheptanedioate ⇌ Meso-2,6-Diaminoheptanedioate  (cytosol)
   Genes: WP_083463702.1

13. Diaminopimelate decarboxylase, EC 4.1.1.20
   Meso-2,6-Diaminoheptanedioate + H+ → CO2 + L-Lysine  (cytosol)
   Genes: WP_054358308.1

Genes: WP_054359239.1, WP_054359162.1, WP_054358260.1, WP_054358308.1, WP_083463702.1, WP_054358766.1, WP_054359811.1, WP_054360796.1, WP_054361079.1, WP_054357064.1, WP_054360427.1, WP_054360289.1, WP_054361459.1, WP_054362063.1, WP_083463699.1, WP_054358666.1, WP_083463604.1, WP_054360292.1, WP_054362191.1